Phagosome - Colius striatus (speckled mousebird)
KEGG pathway csti04145
Organism: Colius striatus (speckled mousebird) (Eukaryotes > Animals > Birds > other Telluraves)
Genes are placed on KEGG's reference pathway by orthology. The organism may not use every step.
Class: Cellular Processes > Transport and catabolism

Interactions and regulation (reference wiring, genes placed by orthology)
  The complex of EEA1 + RAB5A/RAB5B/RAB5C binds PIK3C3.
  The complex of DYNC1H1 group (DYNC1H1, DYNC2H1, DYNC1I2, DYNC1LI2, DYNC1LI1) + RAB7A/RAB7B + RILP binds the complex of 104554357 [TUBA]/104561203 [TUBA] + TUBB6/TUBB4B/TUBB1.
  104554357 [TUBA]/104561203 [TUBA] binds TUBB6/TUBB4B/TUBB1.

Genes
  SYK (104557989): LOW QUALITY PROTEIN: tyrosine-protein kinase SYK [K05855; EC 2.7.10.2]
  VAMP3 (104563697): vesicle-associated membrane protein 3-like [K13505]
  STX12 (104551308): syntaxin-12 [K13813]
  STX7 (104562266): syntaxin-7 [K08488]
  104552336: actin, cytoplasmic type 5 isoform X1 [K05692]
  ACTG1 (104553370): actin, cytoplasmic 2-like [K05692]
  ACTB (104554395): actin, cytoplasmic 1 isoform X1 [K05692]
  DNM3 (104557219): dynamin-3 [K01528; EC 3.6.5.5]
  DNM1 (104561437): LOW QUALITY PROTEIN: dynamin-1 [K01528; EC 3.6.5.5]
  STX18 (104558189): syntaxin-18 [K08492]
  SEC22B (104552560): vesicle-trafficking protein SEC22b [K08517]
  104554940: class II histocompatibility antigen, M alpha chain-like [K06752]
  PIK3CA (104550081): phosphatidylinositol 4,5-bisphosphate 3-kinase catalytic subunit alpha isoform [K00922; EC 2.7.1.153]
  PIK3CD (104553602): phosphatidylinositol 4,5-bisphosphate 3-kinase catalytic subunit delta isoform [K00922; EC 2.7.1.153]
  PIK3R1 (104553746): phosphatidylinositol 3-kinase regulatory subunit alpha isoform X1 [K02649]
  PIK3R3 (104559613): phosphatidylinositol 3-kinase regulatory subunit gamma [K02649]
  GAPVD1 (104550101): GTPase-activating protein and VPS9 domain-containing protein 1 isoform X1 [K27566]
  RABGEF1 (104551380): rab5 GDP/GTP exchange factor isoform X1 [K20131]
  RAB5A (104551906): ras-related protein Rab-5A isoform X1 [K07887]
  RAB5B (104557938): ras-related protein Rab-5B isoform X1 [K07888]
  RAB5C (104551415): ras-related protein Rab-5C [K07889]
  EEA1 (104560815): early endosome antigen 1 [K12478]
  PIK3C3 (104554577): phosphatidylinositol 3-kinase catalytic subunit type 3 [K00914; EC 2.7.1.137]
  HGS (104552628): hepatocyte growth factor-regulated tyrosine kinase substrate [K12182]
  ATP6V1A (104551888): V-type proton ATPase catalytic subunit A [K02145; EC 7.1.2.2]
  ATP6V1B2 (104561552): V-type proton ATPase subunit B, brain isoform [K02147]
  ATP6V1C2 (104562134): V-type proton ATPase subunit C 2 [K02148]
  ATP6V1D (104550985): V-type proton ATPase subunit D [K02149]
  ATP6V1E1 (104551567): LOW QUALITY PROTEIN: V-type proton ATPase subunit E 1 [K02150]
  ATP6V1G3 (104556986): V-type proton ATPase subunit G 3 [K02152]
  ATP6V1G1 (104563772): V-type proton ATPase subunit G 1 [K02152]
  ATP6V0E1 (104554828): V-type proton ATPase subunit e 1 [K02153]
  ATP6V0A2 (104549679): V-type proton ATPase 116 kDa subunit a isoform 2-like [K02154]
  ATP6V0A4 (104555143): V-type proton ATPase 116 kDa subunit a isoform 4 [K02154]
  ATP6V0A1 (104559826): LOW QUALITY PROTEIN: V-type proton ATPase 116 kDa subunit a isoform 1 [K02154]
  ATP6V0D2 (104551131): V-type proton ATPase subunit d 2 [K02146]
  ATP6V0D1 (104563644): V-type proton ATPase subunit d 1 [K02146]
  ATP6V1H (104557290): V-type proton ATPase subunit H [K02144]
  104558609: V-type proton ATPase 16 kDa proteolipid subunit-like [K02155]
  ATP6V0B (104551135): V-type proton ATPase 21 kDa proteolipid subunit [K03661]
  104557775: V-type proton ATPase subunit S1-like [K03662]
  MON1A (104555282): LOW QUALITY PROTEIN: vacuolar fusion protein MON1 homolog A-like [K20195]
  CCZ1 (104558259): vacuolar fusion protein CCZ1 homolog [K27045]
  RAB7A (104556288): ras-related protein Rab-7a isoform X1 [K07897; EC 3.6.5.2]
  RAB7B (104559511): ras-related protein Rab-7b [K07898]
  RILP (104558611): rab-interacting lysosomal protein [K13883]
  OSBPL2 (104553057): oxysterol-binding protein-related protein 2 isoform X1 [K20174]
  DYNC1H1 (104556753): LOW QUALITY PROTEIN: cytoplasmic dynein 1 heavy chain 1 [K10413]
  DYNC2H1 (104560637): cytoplasmic dynein 2 heavy chain 1 [K10414]
  DYNC1I2 (104550836): cytoplasmic dynein 1 intermediate chain 2 isoform X1 [K10415]
  DYNC1LI2 (104550556): cytoplasmic dynein 1 light intermediate chain 2 [K10416]
  DYNC1LI1 (104562371): cytoplasmic dynein 1 light intermediate chain 1 [K10416]
  DYNC2LI1 (104556206): cytoplasmic dynein 2 light intermediate chain 1 [K10417]
  104552137: dynein light chain 1, cytoplasmic-like [K10418]
  DYNLL1 (104552558): dynein light chain 1, cytoplasmic [K10418]
  DYNLL2 (104560722): dynein light chain 2, cytoplasmic [K10418]
  DYNLRB2 (104560241): dynein light chain roadblock-type 2 [K10419]
  DYNLT3 (104551339): dynein light chain Tctex-type 3 [K10420]
  DYNLT1 (104551799): dynein light chain Tctex-type 1 [K10420]
  DCTN3 (104550187): dynactin subunit 3 [K10425]
  DCTN4 (104549563): dynactin subunit 4 isoform X1 [K10426]
  DCTN5 (104558751): dynactin subunit 5 [K10427]
  DCTN6 (104555825): LOW QUALITY PROTEIN: dynactin subunit 6 [K10428]
  ACTR1A (104552016): alpha-centractin [K16575]
  ACTR10 (104550285): actin-related protein 10 [K16576]
  104554357: tubulin alpha-8 chain [K07374]
  104561203: tubulin alpha-5 chain [K07374]
  TUBB6 (104550888): tubulin beta-5 chain [K07375]
  TUBB4B (104551870): tubulin beta-4B chain [K07375]
  TUBB1 (104561484): tubulin beta-1 chain [K07375]
  VPS39 (104558313): vam6/Vps39-like protein [K20183]
  VPS11 (104549592): vacuolar protein sorting-associated protein 11 homolog [K20179]
  VPS41 (104549133): vacuolar protein sorting-associated protein 41 homolog [K20184]
  VPS18 (104550832): vacuolar protein sorting-associated protein 18 homolog [K20181]
  VPS33A (104554905): vacuolar protein sorting-associated protein 33A [K20182]
  LAMP2 (104550790): lysosome-associated membrane glycoprotein 2 [K06528]
  LAMP1 (104559190): lysosome-associated membrane glycoprotein 1 [K06528]
  PIKFYVE (104552683): 1-phosphatidylinositol 3-phosphate 5-kinase [K00921; EC 2.7.1.150]
  M6PR (104553182): cation-dependent mannose-6-phosphate receptor [K10089]
  NOS1 (104560255): nitric oxide synthase, brain [K13240; EC 1.14.13.39]
  104553514: myeloperoxidase-like [K10789; EC 1.11.2.2]
  CTSL (104561517): cathepsin L1 [K01365; EC 3.4.22.15]
  CTSS (104562030): cathepsin S [K01368; EC 3.4.22.27]
  CTSB (104557662): cathepsin B [K01363; EC 3.4.22.1]
  CTSD (104561452): cathepsin D [K01379; EC 3.4.23.5]
  SEC61A2 (104551026): protein transport protein Sec61 subunit alpha isoform 2 [K10956]
  SEC61A1 (104561706): protein transport protein Sec61 subunit alpha isoform 1 [K10956]
  SEC61B (104552523): protein transport protein Sec61 subunit beta [K09481]
  SEC61G (104554817): protein transport protein Sec61 subunit gamma [K07342]
  CANX (104550593): calnexin isoform X1 [K08054]
  ITGB2 (104555396): integrin beta-2 [K06464]
  C3 (104559174): complement C3 [K03990]
  COLEC11 (104554206): collectin-11 isoform X1 [K10066]
  COLEC12 (104554325): collectin-12 [K10062]
  104562939: pulmonary surfactant-associated protein A-like [K10067]
  104562940: pulmonary surfactant-associated protein A-like [K10067]
  ITGAV (104559452): integrin alpha-V [K06487]
  ITGA2 (104551490): integrin alpha-2 [K06481]
  ITGB1 (104551097): integrin beta-1 [K05719]
  ITGB3 (104556465): integrin beta-3 [K06493]
  ITGB5 (104549930): integrin beta-5 [K06588]
  THBS1 (104553637): thrombospondin-1 [K16857]
  THBS3 (104555867): LOW QUALITY PROTEIN: thrombospondin-3-like [K04659]
  THBS2 (104560132): thrombospondin-2 [K04659]
  THBS4 (104564195): thrombospondin-4 [K04659]
  104562380: toll-like receptor 2 type-2 [K10159]
  104549523: toll-like receptor 6 [K05398]
  TLR4 (104553328): LOW QUALITY PROTEIN: toll-like receptor 4 [K10160]
  104550289: macrophage mannose receptor 1-like [K06560]
  104552101: macrophage mannose receptor 1-like [K06560]
  PLA2R1 (104559657): secretory phospholipase A2 receptor [K06560]
  104559777: macrophage mannose receptor 1-like [K06560]
  MRC2 (104562282): C-type mannose receptor 2 [K06560]
  104564119: macrophage mannose receptor 1-like [K06560]
  MARCO (104549459): macrophage receptor MARCO-like [K13884]
  SCARB1 (104558685): scavenger receptor class B member 1 [K13885]
  CD36 (104550659): platelet glycoprotein 4 [K06259]
  TIMD4 (104551892): T-cell immunoglobulin and mucin domain-containing protein 4 [K26936]
  CYBB (104550622): cytochrome b-245 heavy chain [K21421; EC 1.-.-.-]
  RAC1 (104551355): ras-related C3 botulinum toxin substrate 1 [K04392]
  RAC2 (104557969): ras-related C3 botulinum toxin substrate 2 [K07860]
  NCF1 (104559960): neutrophil cytosol factor 1 [K08011]
  NCF2 (104554776): neutrophil cytosol factor 2 [K08010]
  NCF4 (104550749): neutrophil cytosol factor 4 [K08012]
  RUBCN (104562409): run domain Beclin-1 interacting and cysteine-rich containing protein [K19330]
  BECN1 (104561765): beclin-1 [K08334]
  PIK3R4 (104555477): phosphoinositide 3-kinase regulatory subunit 4 [K08333; EC 2.7.11.1]
  GABARAPL2 (104551975): gamma-aminobutyric acid receptor-associated protein-like 2 [K08341]
  GABARAPL1 (104555162): gamma-aminobutyric acid receptor-associated protein-like 1 [K08341]
  MAP1LC3C (104550147): microtubule-associated proteins 1A/1B light chain 3C-like [K10435]
  MAP1LC3B (104556644): microtubule-associated proteins 1A/1B light chain 3B-like [K10435]
  104560583: microtubule-associated proteins 1A/1B light chain 3C-like [K10435]
  MAP1LC3A (104563238): microtubule-associated proteins 1A/1B light chain 3A [K10435]
  ATG4A (104550648): cysteine protease ATG4A [K08342; EC 3.4.22.-]
  ATG4B (104551421): cysteine protease ATG4B [K08342; EC 3.4.22.-]
  ATG4C (104560313): cysteine protease ATG4C [K08342; EC 3.4.22.-]
  ATG12 (104562727): ubiquitin-like protein ATG12 [K08336]
  ATG16L1 (104550305): autophagy-related protein 16-1 isoform X1 [K17890]
  ATG7 (104550249): ubiquitin-like modifier-activating enzyme ATG7 [K08337]
  ATG3 (104551442): ubiquitin-like-conjugating enzyme ATG3 [K08343]
  SNAP23 (104554155): synaptosomal-associated protein 23 isoform X1 [K08508]
  RAB27A (104555499): ras-related protein Rab-27A [K07885]
  VAMP2 (104559328): vesicle-associated membrane protein 2 [K13504]
  VAMP7 (104551250): vesicle-associated membrane protein 7 isoform X1 [K08515]
  HVCN1 (104555704): voltage-gated hydrogen channel 1 [K22644]
  CFTR (104559106): LOW QUALITY PROTEIN: cystic fibrosis transmembrane conductance regulator [K05031; EC 5.6.1.6]
  104556558: bactericidal permeability-increasing protein-like [K25374]
  104563314: mast cell protease 1A-like [K01319; EC 3.4.21.20]
  104550226: serum albumin-like [K16141]
